MapMan bin: RNA processing > organelle machinery > RNA modification > C-to-U RNA editing > PPR-type RNA editing factor activities > RNA editing factor (MEF29)
Species: Coffea canephora
Database: MapMan bin assignment (PLAZA 5.0)
Identifier: 16.11.3.3.4.22
Parent bin: RNA processing > organelle machinery > RNA modification > C-to-U RNA editing > PPR-type RNA editing factor activities

Genes assigned to this bin (1):
- Cc06_g14680
